Butanoate metabolism in Serratia odorifera DSM 4582
Subsystem of AGORA2 Serratia odorifera DSM 4582, a genome-scale metabolic model of Serratia odorifera DSM 4582, version 2.01. It holds 7 reactions and 8 genes.

- (S)-3-hydroxybutanoyl-CoA(4-) ⇌ (R)-3-hydroxybutanoyl-CoA(4-) in the cytosol. (S)-3-Hydroxybutanoyl-coa[c] 3-epimerase (EC 5.1.2.3), encoded by HMPREF0758_RS07770 or HMPREF0758_RS12880.
- (S)-2-Acetolactate + H+ → (R)-Acetoin + CO2 in the cytosol. acetolactate decarboxylase (EC 4.1.1.5), encoded by HMPREF0758_RS12595.
- (R)-Acetoin + CoA + NAD+ ⇌ Acetaldehyde + Acetyl-CoA + H+ + NADH in the cytosol. acetoin dehydrogenase complex (EC 2.3.1.190), no gene assigned.
- crotonoyl-CoA(4-) + H+ + NADH ⇌ Butanoyl-CoA + NAD+ in the cytosol. acyl-CoA dehydrogenase (butanoyl-CoA) (EC 1.3.8.1), encoded by HMPREF0758_RS14475 or HMPREF0758_RS01535.
- (R)-3-hydroxybutyrate + NAD+ ⇌ Acetoacetate + H+ + NADH in the cytosol. (R)-3-Hydroxybutanoate:NAD+ oxidoreductase (EC 1.1.1.30), encoded by HMPREF0758_RS21820.
- D-Malate + NAD+ → CO2 + NADH + Pyruvate in the cytosol. malate decarboxylating oxidoreductase (decarboxylating) (EC 1.1.1.83), encoded by HMPREF0758_RS10385 and HMPREF0758_RS10385.
- H2O + NAD+ + Succinic semialdehyde ⇌ 2 H+ + NADH + Succinate in the cytosol. succinate-semialdehyde dehydrogenase (NAD), reversible (EC 1.2.1.16, 1.2.1.24), encoded by HMPREF0758_RS22340.

Genes: HMPREF0758_RS07770, HMPREF0758_RS12880, HMPREF0758_RS12595, HMPREF0758_RS14475, HMPREF0758_RS01535, HMPREF0758_RS21820, HMPREF0758_RS10385, HMPREF0758_RS22340